GDP-alpha-D-mannose biosynthesis in Alteromonas aestuariivivens

Class: Nucleotide-sugar biosynthesis. Proteins placed by automatic annotation (unreviewed entries).

Sub-pathway: GDP-alpha-D-mannose from alpha-D-mannose 1-phosphate (GTP route)
Step 1 of 1: mannose-1-phosphate guanylyltransferase (EC 2.7.7.13). Genes: DXV75_08310 (A0A3D8M8K9)
  alpha-D-mannose 1-phosphate + GTP + H(+) = GDP-alpha-D-mannose + diphosphate [RHEA:15229]
